LPS O-antigen biosynthesis in Thiorhodococcus mannitoliphagus

Class: Bacterial outer membrane biogenesis. Proteins placed by automatic annotation (unreviewed entries).

Member: dTDP-4-dehydrorhamnose reductase (EC 1.1.1.133). Genes: rfbD (G3480_02250, A0A6P1DPR4)
  dTDP-beta-L-rhamnose + NADP(+) = dTDP-4-dehydro-beta-L-rhamnose + NADPH + H(+) [RHEA:21796]
